Organism: Calamus simplicifolius
Source: MapMan bin assignment (PLAZA 5.0)

Genes assigned to this bin (1):
- CALSI_Maker00026236

MapMan bin: Protein modification > phosphorylation > TKL protein kinase superfamily > protein kinase (C-Lectin)
Identifier: 18.4.1.27
Parent bin: Protein modification > phosphorylation > TKL protein kinase superfamily
